L-lysine biosynthesis via AAA pathway in Flammeovirga aprica JL-4

Class: Amino-acid biosynthesis. Proteins placed by automatic annotation (unreviewed entries).

Sub-pathway: L-lysine from L-alpha-aminoadipate (fungal route)
Step 3 of 3: saccharopine dehydrogenase (NAD(+), L-lysine-forming) (EC 1.5.1.7). Genes: HHU12_18615 (A0A7X9RWF9)
  L-saccharopine + NAD(+) + H2O = L-lysine + 2-oxoglutarate + NADH + H(+) [RHEA:12440]
